Pathway: Glycine, serine and threonine metabolism - Mesoterricola sediminis
KEGG pathway msea00260
Organism: Mesoterricola sediminis (Prokaryotes > Bacteria > Acidobacteriota > Mesoterricola)
The steps and any description are KEGG's general ones. This genome's genes are matched to them by orthology.
Class: Metabolism > Amino acid metabolism

[Threonine biosynthesis, aspartate => homoserine => threonine (module M00018, complete in this genome)]
1. L-Aspartate => 4-Phospho-L-aspartate. ATP + L-Aspartate <=> ADP + 4-Phospho-L-aspartate (R00480, EC 2.7.2.4). Catalysed by aspartate kinase: METESE_02180, lysC (METESE_07490); bifunctional aspartokinase / homoserine dehydrogenase 1: thrA (METESE_20820).
2. 4-Phospho-L-aspartate => L-Aspartate 4-semialdehyde. L-Aspartate 4-semialdehyde + Orthophosphate + NADP+ <=> 4-Phospho-L-aspartate + NADPH + H+ (R02291, EC 1.2.1.11). Catalysed by aspartate-semialdehyde dehydrogenase: METESE_07420.
3. L-Aspartate 4-semialdehyde <=> L-Homoserine. L-Homoserine + NAD+ <=> L-Aspartate 4-semialdehyde + NADH + H+ (R01773, EC 1.1.1.3). Catalysed by bifunctional aspartokinase / homoserine dehydrogenase 1: thrA. Alternatively: L-Homoserine + NADP+ <=> L-Aspartate 4-semialdehyde + NADPH + H+ (R01775, EC 1.1.1.3). Catalysed by bifunctional aspartokinase / homoserine dehydrogenase 1: thrA.
4. L-Homoserine => O-Phospho-L-homoserine. ATP + L-Homoserine <=> ADP + O-Phospho-L-homoserine (R01771, EC 2.7.1.39). Catalysed by homoserine kinase: thrB (METESE_20810).
5. O-Phospho-L-homoserine => L-Threonine. O-Phospho-L-homoserine + H2O <=> L-Threonine + Orthophosphate (R01466, EC 4.2.3.1). Catalysed by threonine synthase: thrC (METESE_20800), METESE_37360.

[Glycine cleavage system (module M00621, complete in this genome)]
1. Glycine + Lipoylprotein <=> [Protein]-S8-aminomethyldihydrolipoyllysine + CO2 (R03425, EC 1.4.4.2). Catalysed by glycine cleavage system P protein (glycine dehydrogenase) subunit 1: gcvPA (METESE_38340); glycine cleavage system P protein (glycine dehydrogenase) subunit 2: gcvPB (METESE_38330).
2. [Protein]-S8-aminomethyldihydrolipoyllysine + Tetrahydrofolate <=> Dihydrolipoylprotein + 5,10-Methylenetetrahydrofolate + Ammonia (R04125, EC 2.1.2.10). Catalysed by glycine cleavage system T protein (aminomethyltransferase): METESE_13340.
3. Dihydrolipoylprotein => Lipoylprotein. Dihydrolipoylprotein + NAD+ <=> Lipoylprotein + NADH + H+ (R03815, EC 1.8.1.4). Catalysed by dihydrolipoyl dehydrogenase: METESE_35790.
4. From the substrate of step 2: Glycine + Tetrahydrofolate => Ammonia + 5,10-Methylenetetrahydrofolate. Glycine + Tetrahydrofolate + NAD+ <=> 5,10-Methylenetetrahydrofolate + Ammonia + CO2 + NADH + H+ (R01221, EC 1.4.1.27). Catalysed by glycine cleavage system P protein (glycine dehydrogenase) subunit 1: gcvPA; glycine cleavage system P protein (glycine dehydrogenase) subunit 2: gcvPB; dihydrolipoyl dehydrogenase: METESE_35790; glycine cleavage system T protein (aminomethyltransferase): METESE_13340; glycine cleavage system H protein: gcvH (METESE_13350).

[Cysteine biosynthesis, homocysteine + serine => cysteine (module M00338, complete in this genome)]
1. L-Serine + L-Homocysteine => L-Cystathionine. L-Serine + L-Homocysteine <=> L-Cystathionine + H2O (R01290, EC 4.2.1.22). Catalysed by cystathionine beta-synthase: METESE_37600.
2. L-Cystathionine <=> L-Cysteine. L-Cystathionine + H2O <=> L-Cysteine + Ammonia + 2-Oxobutanoate (R01001, EC 4.4.1.1). Catalysed by cystathionine gamma-lyase: METESE_38420.

[Further reactions]
  Glycine <=> L-Serine. 5,10-Methylenetetrahydrofolate + Glycine + H2O <=> Tetrahydrofolate + L-Serine (R00945, EC 2.1.2.1). Catalysed by glycine hydroxymethyltransferase: glyA (METESE_00090).
  L-Serine => Pyruvate. L-Serine <=> Pyruvate + Ammonia (R00220, EC 4.3.1.17, 4.3.1.19). Catalysed by L-serine dehydratase: METESE_17440, METESE_17450; threonine dehydratase: ilvA2 (METESE_30840).
  3-Phosphonooxypyruvate <=> O-Phospho-L-serine. O-Phospho-L-serine + 2-Oxoglutarate <=> 3-Phosphonooxypyruvate + L-Glutamate (R04173, EC 2.6.1.52). Catalysed by phosphoserine aminotransferase: serC (METESE_11380).
  L-Threonine <=> Glycine. L-Threonine <=> Glycine + Acetaldehyde (R00751, EC 4.1.2.48). Catalysed by threonine aldolase: ltaA (METESE_18450).
  Glycine <=> L-2-Amino-3-oxobutanoic acid. Acetyl-CoA + Glycine <=> CoA + L-2-Amino-3-oxobutanoic acid (R00371, EC 2.3.1.29). Catalysed by glycine C-acetyltransferase: kbl (METESE_20090).
  Glycine <=> L-Allothreonine. L-Allothreonine <=> Glycine + Acetaldehyde (R06171, EC 4.1.2.48). Catalysed by threonine aldolase: ltaA.
  L-Threonine => 2-Oxobutanoate. L-Threonine <=> 2-Oxobutanoate + Ammonia (R00996, EC 4.3.1.19). Catalysed by threonine dehydratase: ilvA2.
  L-Threonine => L-2-Amino-3-oxobutanoic acid. L-Threonine + NAD+ <=> L-2-Amino-3-oxobutanoic acid + NADH + H+ (R01465, EC 1.1.1.103). Catalysed by threonine 3-dehydrogenase: tdh (METESE_20080).
  L-Serine => L-Cysteine. L-Serine + Hydrogen sulfide <=> L-Cysteine + H2O (R00891, EC 4.2.1.22). Catalysed by cystathionine beta-synthase: METESE_37600.
  L-Serine => Phosphatidylserine. CDP-diacylglycerol + L-Serine <=> CMP + Phosphatidylserine (R01800, EC 2.7.8.8). Catalysed by CDP-diacylglycerol---serine O-phosphatidyltransferase: pssA (METESE_37130).
  L-Serine => L-Tryptophan. L-Serine + Indoleglycerol phosphate <=> L-Tryptophan + D-Glyceraldehyde 3-phosphate + H2O (R02722, EC 4.2.1.20). Catalysed by tryptophan synthase alpha chain: trpA (METESE_21310); tryptophan synthase beta chain: METESE_21320.
  D-Glycerate <=> Hydroxypyruvate. D-Glycerate + NAD+ <=> Hydroxypyruvate + NADH + H+ (R01388, EC 1.1.1.81). Catalysed by hydroxypyruvate reductase: METESE_11370.
  D-Glycerate <=> Hydroxypyruvate. D-Glycerate + NADP+ <=> Hydroxypyruvate + NADPH + H+ (R01392, EC 1.1.1.81). Catalysed by hydroxypyruvate reductase: METESE_11370.
  D-Glycerate => 2-Phospho-D-glycerate. D-Glycerate + ATP <=> 2-Phospho-D-glycerate + ADP (R08572, EC 2.7.1.165). Catalysed by glycerate 2-kinase: METESE_11620.
  2-Phospho-D-glycerate <=> 3-Phospho-D-glycerate (R01518, EC 5.4.2.12). Catalysed by 2,3-bisphosphoglycerate-independent phosphoglycerate mutase: gpmI (METESE_32790).

[Modules complete in this genome]
  Cysteine biosynthesis, homocysteine + serine => cysteine (M00338)
  Threonine biosynthesis, aspartate => homoserine => threonine (M00018)
  Glycine cleavage system (M00621)
